MapMan bin: Solute transport > channels > VIC superfamily > voltage-gated calcium cation channel (TPC)
Species: Marchantia polymorpha
Database: MapMan bin assignment (MapMan store resource 538)
Identifier: 24.3.2.1
Parent bin: Solute transport > channels > VIC superfamily

Genes assigned to this bin (3):
- mapoly0002s0274
- mapoly0050s0061
- mapoly0062s0036
